CTP biosynthesis via salvage pathway in Kingdonia uniflora

Class: Pyrimidine metabolism. Proteins placed by automatic annotation (unreviewed entries).

Sub-pathway: CTP from cytidine
Step 1 of 3: uridine/cytidine kinase (EC 2.7.1.48). Genes: GIB67_030959 (A0A7J7L3J9), GIB67_001076 (A0A7J7MG03)
  cytidine + ATP = CMP + ADP + H(+) [RHEA:24674]
  uridine + ATP = UMP + ADP + H(+) [RHEA:16825]
